FAD biosynthesis in Serpentinimonas raichei

Class: Cofactor biosynthesis. Proteins placed by automatic annotation (unreviewed entries).

Sub-pathway: FAD from FMN
Step 1 of 1: FAD synthase (EC 2.7.7.2); riboflavin kinase (EC 2.7.1.26). Genes: SRAA_1779 (A0A060NQ17)
  FMN + ATP + H(+) = FAD + diphosphate [RHEA:17237]
  riboflavin + ATP = FMN + ADP + H(+) [RHEA:14357]
